coenzyme A biosynthesis III (archaea) in Microchloropsis gaditana
Subsystem of 16bestgem Nannochloropsis gaditana, a genome-scale metabolic model of Microchloropsis gaditana. It holds 3 reactions and 9 genes.

1. phosphopantothenate-cysteine ligase (P-PANTOCYSLIG-RXN)
   (R)-4'-phosphopantothenate + L-cysteine + CTP → (R)-4'-phosphopantothenoyl-L-cysteine + diphosphate + CMP + H+  (cytosol)
   Genes: (Naga_100027g32) or (Naga_100013g62)

2. phosphopantothenoylcysteine decarboxylase (P-PANTOCYSDECARB-RXN)
   H+ + (R)-4'-phosphopantothenoyl-L-cysteine → 4'-phosphopantetheine + CO2  (cytosol)
   Genes: (Naga_100065g11) or (Naga_100012g56) or (Naga_100093g19) or (Naga_100093g3)

3. ATP:pantetheine-4'-phosphate adenylyltransferase (PANTEPADENYLYLTRAN-RXN)
   H+ + 4'-phosphopantetheine + ATP → 3'-dephospho-CoA + diphosphate  (cytosol)
   Genes: (Naga_100098g10) or (Naga_100013g77) or (Naga_100004g90)

Genes: Naga_100065g11, Naga_100012g56, Naga_100093g19, Naga_100093g3, Naga_100027g32, Naga_100013g62, Naga_100098g10, Naga_100013g77, Naga_100004g90